Phenylpropanoid biosynthesis, initial reactions

Organism: Ananas comosus
Source: Plant Reactome R-ACO-1119582; GO: coumarin biosynthetic process (GO:0009805)

Inferred computationally, by protein orthology, from the curated rice pathway; names of forms and residue numbers follow that pathway's proteins.

Part of: Secondary metabolism

Steps in order:

1. Phenylalanine ammonia-lyase
Reaction: L-Phe -> NH3 + trans-cinnamate
Location: cytosol
Catalyst: Homologues of phenylalanine ammonia-lyase (LOC_OS04G43760.1), phenylalanine ammonia-lyase activity (EC 4.3.1.24)
Where:
  L-Phe = L-phenylalanine zwitterion
  trans-cinnamate = trans-cinnamic acid
  Homologues of phenylalanine ammonia-lyase (LOC_OS04G43760.1) = any of Aco013943.1.path1, LOC109729001, Aco007727.1.path1, Aco006987.1.path1, Aco027752.1.path1
Follows, from another pathway: aromatic amino acid transferase (in Phenylalanine biosynthesis I)
Followed by: step 2

2. Trans-cinnamate 4-monooxygenase
Reaction: trans-cinnamate + O2 + NADPH + H+ -> H2O + NADP+ + 4-coumarate
Location: cytosol
Catalyst: Homologues of cytochrome P450 (LOC_OS05G25640.1), trans-cinnamate 4-monooxygenase activity (EC 1.14.14.91)
Where:
  4-coumarate = trans-4-coumaric acid
  Homologues of cytochrome P450 (LOC_OS05G25640.1) = any of LOC109708631, Aco011150.1.path1

Participating genes (7): Aco006987.1.path1, Aco007727.1.path1, Aco011150.1.path1, Aco013943.1.path1, Aco027752.1.path1, LOC109708631, LOC109729001